Organism: Geodermatophilus siccatus. Proteins placed by automatic annotation (unreviewed entries).

Sub-pathway: IMP from hypoxanthine
Step 1 of 1: hypoxanthine phosphoribosyltransferase (EC 2.4.2.8). Genes: SAMN05660642_02585 (A0A1G9TQS5)
  GMP + diphosphate = guanine + 5-phospho-alpha-D-ribose 1-diphosphate [RHEA:25424]
  IMP + diphosphate = hypoxanthine + 5-phospho-alpha-D-ribose 1-diphosphate [RHEA:17973]

Pathway: IMP biosynthesis via salvage pathway (purine metabolism) in Geodermatophilus siccatus.
